Organism: Aurantiacibacter zhengii. Proteins placed by automatic annotation (unreviewed entries).

Sub-pathway: sulfite from sulfate
Step 1 of 3: sulfate adenylyltransferase (EC 2.7.7.4); adenylyl-sulfate kinase (EC 2.7.1.25). Genes: cysN (D2V07_16295, A0A418NNY0)
  sulfate + ATP + H(+) = adenosine 5'-phosphosulfate + diphosphate [RHEA:18133]
  adenosine 5'-phosphosulfate + ATP = 3'-phosphoadenylyl sulfate + ADP + H(+) [RHEA:24152]

Pathway: hydrogen sulfide biosynthesis (sulfur metabolism) in Aurantiacibacter zhengii.
